Pathway: Amino sugar and nucleotide sugar metabolism - Roseovarius rhodophyticola
KEGG pathway rrl00520
Organism: Roseovarius rhodophyticola (Prokaryotes > Bacteria > Alphaproteobacteria > Roseovarius)
Genes are placed on KEGG's reference pathway by orthology. The organism may not use every step.
Only part of this genome's gene assignments is listed here.
Class: Metabolism > Glycan biosynthesis and metabolism

UDP-MurNAc biosynthesis, Fru-6P => UDP-MurNAc (module M00995, partly present):
1) D-Fructose 6-phosphate => D-Glucosamine 6-phosphate. L-Glutamine + D-Fructose 6-phosphate <=> L-Glutamate + D-Glucosamine 6-phosphate (R00768, EC 2.6.1.16). Catalysed by glutamine---fructose-6-phosphate transaminase (isomerizing): glmS (RZS32_014900).
2) D-Glucosamine 6-phosphate <=> alpha-D-Glucosamine 1-phosphate. Reaction R02060.
3) alpha-D-Glucosamine 1-phosphate => N-Acetyl-alpha-D-glucosamine 1-phosphate. Acetyl-CoA + alpha-D-Glucosamine 1-phosphate <=> CoA + N-Acetyl-alpha-D-glucosamine 1-phosphate (R05332, EC 2.3.1.157). Catalysed by bifunctional UDP-N-acetylglucosamine pyrophosphorylase / glucosamine-1-phosphate N-acetyltransferase: glmU (RZS32_014905).
4) N-Acetyl-alpha-D-glucosamine 1-phosphate => UDP-N-acetyl-alpha-D-glucosamine. UTP + N-Acetyl-alpha-D-glucosamine 1-phosphate <=> Diphosphate + UDP-N-acetyl-alpha-D-glucosamine (R00416, EC 2.7.7.23). Catalysed by bifunctional UDP-N-acetylglucosamine pyrophosphorylase / glucosamine-1-phosphate N-acetyltransferase: glmU.
5) UDP-N-acetyl-alpha-D-glucosamine => UDP-N-acetyl-3-(1-carboxyvinyl)-D-glucosamine. Reaction R00660.
6) UDP-N-acetyl-3-(1-carboxyvinyl)-D-glucosamine => UDP-N-acetylmuramate. UDP-N-acetylmuramate + NAD+ <=> UDP-N-acetyl-3-(1-carboxyvinyl)-D-glucosamine + NADH + H+ (R03191, EC 1.3.1.98). Catalysed by UDP-N-acetylmuramate dehydrogenase: murB (RZS32_014755). Alternatively: UDP-N-acetylmuramate + NADP+ <=> UDP-N-acetyl-3-(1-carboxyvinyl)-D-glucosamine + NADPH + H+ (R03192, EC 1.3.1.98). Catalysed by UDP-N-acetylmuramate dehydrogenase: murB.

Further reactions:
D-Glucose 1-phosphate <=> UDP-glucose. UTP + D-Glucose 1-phosphate <=> Diphosphate + UDP-glucose (R00289, EC 2.7.7.9). Catalysed by UTP--glucose-1-phosphate uridylyltransferase: galU (RZS32_008115).
UDP-glucuronate <=> UDP-D-galacturonate (R01385, EC 5.1.3.6). Catalysed by UDP-glucuronate 4-epimerase: RZS32_003545.
UDP-glucose <=> UDP-alpha-D-galactose (R00291, EC 5.1.3.2). Catalysed by UDP-glucose 4-epimerase: galE (RZS32_008120).
alpha-D-Glucose 6-phosphate <=> beta-D-Fructose 6-phosphate (R02740, EC 5.3.1.9). Catalysed by glucose-6-phosphate isomerase: pgi (RZS32_015495).
alpha-D-Glucose 6-phosphate <=> D-Fructose 6-phosphate (R13199, EC 5.3.1.9). Catalysed by glucose-6-phosphate isomerase: pgi.
D-Glucose 1-phosphate => dTDP-glucose. dTTP + D-Glucose 1-phosphate <=> Diphosphate + dTDP-glucose (R02328, EC 2.7.7.24). Catalysed by glucose-1-phosphate thymidylyltransferase: rfbA (RZS32_006535).

Modules complete in this genome:
UDP-Glc biosynthesis, Glc => UDP-Glc (M00549)
UDP-GlcA/GalA biosynthesis, UDP-Glc => UDP-GlcA => UDP-GalA (M00999)
